A KEGG organism pathway
Organism: Aristolochia californica (Eukaryotes > Plants > other Core angiosperms > Birthwort family)
Genes are placed on KEGG's reference pathway by orthology. The organism may not use every step.
Only part of this genome's gene assignments is listed here.

## Genes
- 137946352: translation initiation factor 2 subunit 1 [K03237]
- 137950758: translation initiation factor 2 subunit 1 [K03237]
- 137941394: translation initiation factor eIF2B subunit delta-like [K03680]
- 137945805: translation initiation factor eIF-2B subunit beta [K03754]
- 137938552: chaperonin 60 subunit beta 2, chloroplastic-like [K04077; EC 5.6.1.7]
- 137935920: molecular chaperone HtpG [K04079]
- 137937595: molecular chaperone HtpG [K04079]
- 137941507: molecular chaperone HtpG [K04079]
- 137942198: molecular chaperone HtpG [K04079]
- 137947916: molecular chaperone HtpG [K04079]
- 137943063: serine/threonine-protein phosphatase PP1-like isoform X1 [K06269; EC 3.1.3.16]
- 137944151: serine/threonine-protein phosphatase PP1 isozyme 3 [K06269; EC 3.1.3.16]
- 137934189: regulatory-associated protein of TOR 1-like isoform X1 [K07204]
- 137965599: regulatory-associated protein of TOR 1-like isoform X1 [K07204]
- 137941040: target of rapamycin complex subunit LST8 [K08266]
- 137947931: autophagy-related protein 8f-like [K08341]
- 137938640: endoplasmic reticulum chaperone BiP [K09490; EC 5.6.1.10]
- 137943927: endoplasmic reticulum chaperone BiP [K09490; EC 5.6.1.10]
- 137959282: endoplasmic reticulum chaperone BiP [K09490; EC 5.6.1.10]
- 137940878: telomere length regulation protein [K11137]
- 137962389: eukaryotic translation initiation factor 2-alpha kinase 4 [K16196; EC 2.7.11.1]
- 137951568: TELO2-interacting protein 1 [K20403]
- 137948587: metalloendopeptidase OMA1, mitochondrial [K23010; EC 3.4.24.-]

Name of this pathway: Integrated stress response (ISR) signaling pathway - Aristolochia californica
KEGG pathway acak04156
Class: Cellular Processes > Cell growth and death
